Terpenoid backbone biosynthesis in Leptolyngbya ohadii IS1
Subsystem of EMBL GEMs Leptolyngbya ohadii IS1, a genome-scale metabolic model of Leptolyngbya ohadii IS1. It holds 3 reactions and 2 genes.
The model file names no subsystems; reactions are grouped by the subsystem or pathway that their identifiers have in BiGG, VMH, KEGG or MetaCyc, so a group may be only a fragment of its pathway.

1. 2C-methyl-D-erythritol 2,4 cyclodiphosphate dehydratase (MECDPDH_syn)
   2-C-methyl-D-erythritol 2,4-cyclodiphosphate + Nicotinamide adenine dinucleotide phosphate - reduced → 1-hydroxy-2-methyl-2-(E)-butenyl 4-diphosphate + H2O + Nicotinamide adenine dinucleotide phosphate  (cytosol)
   Genes: WP_088892847.1

2. 1-hydroxy-2-methyl-2-(E)-butenyl 4-diphosphate reductase (dmpp) (DMPPS_syn), EC 1.17.1.2
   H+ + 1-hydroxy-2-methyl-2-(E)-butenyl 4-diphosphate + Nicotinamide adenine dinucleotide phosphate - reduced → Dimethylallyl diphosphate + H2O + Nicotinamide adenine dinucleotide phosphate  (cytosol)
   Genes: WP_088892815.1

3. 1-hydroxy-2-methyl-2-(E)-butenyl 4-diphosphate reductase (ipdp) (IPDPS_syn), EC 1.17.1.2
   H+ + 1-hydroxy-2-methyl-2-(E)-butenyl 4-diphosphate + Nicotinamide adenine dinucleotide phosphate - reduced → H2O + Isopentenyl diphosphate + Nicotinamide adenine dinucleotide phosphate  (cytosol)
   Genes: WP_088892815.1

Genes: WP_088892815.1, WP_088892847.1